# One carbon pool by folate - Pedobacter cryoconitis
KEGG pathway pcm00670
Organism: Pedobacter cryoconitis (Prokaryotes > Bacteria > Bacteroidota > Pedobacter)
The steps and any description are KEGG's general ones. This genome's genes are matched to them by orthology.
Class: Metabolism > Metabolism of cofactors and vitamins

## Methionine degradation (module M00035, complete in this genome)
(1) L-Methionine => S-Adenosyl-L-methionine. Orthophosphate + Diphosphate + S-Adenosyl-L-methionine <=> ATP + L-Methionine + H2O (R00177, EC 2.5.1.6). Catalysed by S-adenosylmethionine synthetase: AY601_4431.
(2) S-Adenosyl-L-methionine => S-Adenosyl-L-homocysteine. S-Adenosyl-L-methionine + DNA cytosine <=> S-Adenosyl-L-homocysteine + 5-Methylcytosine in DNA (R04858, EC 2.1.1.37). Catalysed by DNA (cytosine-5)-methyltransferase 1: AY601_2002, AY601_2927.
(3) S-Adenosyl-L-homocysteine => L-Homocysteine. S-Adenosyl-L-homocysteine + H2O <=> Adenosine + L-Homocysteine (R00192, EC 3.13.2.1). Catalysed by adenosylhomocysteinase: AY601_4753.
(4) L-Serine + L-Homocysteine => L-Cystathionine. L-Serine + L-Homocysteine <=> L-Cystathionine + H2O (R01290, EC 4.2.1.22). Catalysed by cystathionine beta-synthase: AY601_3057.

## C1-unit interconversion, prokaryotes (module M00140, partly present)
(1) Tetrahydrofolate <=> 5,10-Methylenetetrahydrofolate. 5,10-Methylenetetrahydrofolate + Glycine + H2O <=> Tetrahydrofolate + L-Serine (R00945, EC 2.1.2.1). Catalysed by glycine hydroxymethyltransferase: AY601_4577.
(2) 5,10-Methylenetetrahydrofolate <=> 5,10-Methenyltetrahydrofolate. 5,10-Methylenetetrahydrofolate + NADP+ <=> 5,10-Methenyltetrahydrofolate + NADPH (R01220, EC 1.5.1.5). Catalysed by methylenetetrahydrofolate dehydrogenase (NADP+) / methenyltetrahydrofolate cyclohydrolase: AY601_1309.
(3) 5,10-Methenyltetrahydrofolate <=> 10-Formyltetrahydrofolate. 5,10-Methenyltetrahydrofolate + H2O <=> 10-Formyltetrahydrofolate + H+ (R01655, EC 3.5.4.9). Catalysed by methylenetetrahydrofolate dehydrogenase (NADP+) / methenyltetrahydrofolate cyclohydrolase: AY601_1309.
(4) 10-Formyltetrahydrofolate <=> Tetrahydrofolate. Reaction R00943. No gene is listed for this step.

## Further reactions
  L-Cystathionine => L-Cysteine. L-Cystathionine + H2O <=> L-Cysteine + Ammonia + 2-Oxobutanoate (R01001, EC 4.4.1.1). Catalysed by cystathionine gamma-lyase: AY601_0383.
  5-Methyltetrahydrofolate <=> Tetrahydrofolate. 5-Methyltetrahydrofolate + L-Homocysteine <=> Tetrahydrofolate + L-Methionine (R00946, EC 2.1.1.13). Catalysed by 5-methyltetrahydrofolate--homocysteine methyltransferase: AY601_4638.
  Tetrahydrofolate <=> 5,10-Methylenetetrahydrofolate. [Protein]-S8-aminomethyldihydrolipoyllysine + Tetrahydrofolate <=> Dihydrolipoylprotein + 5,10-Methylenetetrahydrofolate + Ammonia (R04125, EC 2.1.2.10). Catalysed by glycine cleavage system T protein (aminomethyltransferase): AY601_3778.
  5,10-Methylenetetrahydrofolate <=> Dihydrofolate. dUMP + 5,10-Methylenetetrahydrofolate <=> Dihydrofolate + dTMP (R02101, EC 2.1.1.45). Catalysed by thymidylate synthase: AY601_3071.
  Dihydrofolate <=> Tetrahydrofolate. Tetrahydrofolate + NAD+ <=> Dihydrofolate + NADH + H+ (R00936, EC 1.5.1.3). Catalysed by dihydrofolate reductase: AY601_3072.
  Dihydrofolate <=> Tetrahydrofolate. Tetrahydrofolate + NADP+ <=> Dihydrofolate + NADPH + H+ (R00939, EC 1.5.1.3). Catalysed by dihydrofolate reductase: AY601_3072.
  5,10-Methylenetetrahydrofolate => 5-Methyltetrahydrofolate. 5-Methyltetrahydrofolate + NAD+ <=> 5,10-Methylenetetrahydrofolate + NADH + H+ (R07168, EC 1.5.1.54). Catalysed by methylenetetrahydrofolate reductase (NADH): AY601_4637.
  5,10-Methenyltetrahydrofolate => Folinic acid. Folinic acid <=> 5,10-Methenyltetrahydrofolate + H2O (R02300, EC 2.1.2.10). Catalysed by glycine cleavage system T protein (aminomethyltransferase): AY601_3778.
  Folinic acid => 5,10-Methenyltetrahydrofolate. ATP + Folinic acid + H+ <=> ADP + Orthophosphate + 5,10-Methenyltetrahydrofolate (R02301, EC 6.3.3.2). Catalysed by 5-formyltetrahydrofolate cyclo-ligase: AY601_4234.
  5,10-Methenyltetrahydrofolate => Tetrahydrofolate. 5'-Phosphoribosylglycinamide + 5,10-Methenyltetrahydrofolate + H2O <=> 5'-Phosphoribosyl-N-formylglycinamide + Tetrahydrofolate (R04326, EC 2.1.2.2). Catalysed by phosphoribosylglycinamide formyltransferase 1: AY601_3455.
  10-Formyltetrahydrofolate <=> Tetrahydrofolate. 10-Formyltetrahydrofolate + 5'-Phosphoribosylglycinamide <=> Tetrahydrofolate + 5'-Phosphoribosyl-N-formylglycinamide (R04325, EC 2.1.2.2). Catalysed by phosphoribosylglycinamide formyltransferase 1: AY601_3455.
  10-Formyltetrahydrofolate <=> Tetrahydrofolate. 10-Formyltetrahydrofolate + 1-(5'-Phosphoribosyl)-5-amino-4-imidazolecarboxamide <=> Tetrahydrofolate + 1-(5'-Phosphoribosyl)-5-formamido-4-imidazolecarboxamide (R04560, EC 2.1.2.3). Catalysed by phosphoribosylaminoimidazolecarboxamide formyltransferase / IMP cyclohydrolase: AY601_3456.
  Folate => Tetrahydrofolate. Tetrahydrofolate + 2 NAD+ <=> Folate + 2 NADH + 2 H+ (R00937, EC 1.5.1.3). Catalysed by dihydrofolate reductase: AY601_3072.
  Folate => Tetrahydrofolate. Tetrahydrofolate + 2 NADP+ <=> Folate + 2 NADPH + 2 H+ (R00940, EC 1.5.1.3). Catalysed by dihydrofolate reductase: AY601_3072.
  Folate <=> Dihydrofolate. Dihydrofolate + NAD+ <=> Folate + NADH + H+ (R02235, EC 1.5.1.3). Catalysed by dihydrofolate reductase: AY601_3072.
  Folate <=> Dihydrofolate. Dihydrofolate + NADP+ <=> Folate + NADPH + H+ (R02236, EC 1.5.1.3). Catalysed by dihydrofolate reductase: AY601_3072.

## Other genes on the map
  AY601_4750: Glycine dehydrogenase [K00281; EC 1.4.4.2]
  AY601_0334: Dihydrolipoyl dehydrogenase [K00382; EC 1.8.1.4]
  AY601_4705: Dihydrolipoyl dehydrogenase [K00382; EC 1.8.1.4]
  AY601_4602: Glycine cleavage system H protein [K02437]

## Modules complete in this genome
  Tetrahydrofolate biosynthesis, GTP => THF (M00126)
  Methionine degradation (M00035)
  Cysteine biosynthesis, homocysteine + serine => cysteine (M00338)
  Glycine cleavage system (M00621)
